Starch and sucrose metabolism - Bartonella sp. 1-1C
KEGG pathway baro00500
Organism: Bartonella sp. 1-1C (Prokaryotes > Bacteria > Alphaproteobacteria > Bartonella)
The steps and any description are KEGG's general ones. This genome's genes are matched to them by orthology.
Class: Metabolism > Carbohydrate metabolism

Reactions:
- D-Glucose 1-phosphate => UDP-glucose. UTP + D-Glucose 1-phosphate <=> Diphosphate + UDP-glucose (R00289, EC 2.7.7.9). Catalysed by UTP--glucose-1-phosphate uridylyltransferase: B11Cv2_001930.
- D-Glucose 1-phosphate <=> D-Glucose 6-phosphate (R08639, EC 5.4.2.2). Catalysed by phosphoglucomutase: B11Cv2_010860.
- D-Glucose 6-phosphate <=> D-Fructose 6-phosphate (R00771, EC 5.3.1.9). Catalysed by glucose-6-phosphate isomerase: B11Cv2_001480.
